Pentose phosphate pathway in Chanos chanos

Class: Carbohydrate degradation. Proteins placed by automatic annotation (unreviewed entries).

Sub-pathway: D-glyceraldehyde 3-phosphate and beta-D-fructose 6-phosphate from D-ribose 5-phosphate and D-xylulose 5-phosphate (non-oxidative stage)
Step 2 of 3: transaldolase (EC 2.2.1.2). Genes: taldo1 (A0A6J2UNY6)
  D-sedoheptulose 7-phosphate + D-glyceraldehyde 3-phosphate = D-erythrose 4-phosphate + beta-D-fructose 6-phosphate [RHEA:17053]

Sub-pathway: D-ribulose 5-phosphate from D-glucose 6-phosphate (oxidative stage)
Step 1 of 3: glucose-6-phosphate dehydrogenase (NADP(+)) (EC 1.1.1.49); glucose-6-phosphate dehydrogenase [NAD(P)(+)] (EC 1.1.1.363). Genes: LOC115806828 (A0A6J2UUZ6), g6pd (A0A6J2V2J0)
  D-glucose 6-phosphate + NADP(+) = 6-phospho-D-glucono-1,5-lactone + NADPH + H(+) [RHEA:15841]
Step 2 of 3: 6-phosphogluconolactonase (EC 3.1.1.31). Genes: pgls (A0A6J2WKY7)
  6-phospho-D-glucono-1,5-lactone + H2O = 6-phospho-D-gluconate + H(+) [RHEA:12556]
Step 3 of 3: phosphogluconate dehydrogenase (NADP(+)-dependent, decarboxylating) (EC 1.1.1.44). Genes: pgd (A0A6J2UYU8)
  6-phospho-D-gluconate + NADP(+) = D-ribulose 5-phosphate + CO2 + NADPH [RHEA:10116]

Not placed at a step:
Other members. Genes: rpia (A0A6J2V608), h6pd (A0A6J2VGC2)
